EMBL GEMs Runella slithyformis DSM 19594: Glycerophospholipid metabolism
Organism: Runella slithyformis DSM 19594
126 reactions and 20 genes.
The model file names no subsystems; reactions are grouped by the subsystem or pathway that their identifiers have in BiGG, VMH, KEGG or MetaCyc, so a group may be only a fragment of its pathway.

1. Acyl-(acyl carrier protein):phosphate acyltransferase (C12:0) (ACPPAT120)
   Dodecanoyl-ACP (n-C12:0ACP) + H+ + Phosphate → Acyl carrier protein + Dodecanoly-phosphate (n-C12:0)  (cytosol)
   Genes: WP_013928396.1 or (WP_013926487.1 and WP_013928396.1)

2. Acyl-phosphate:glycerol-3-phosphate acyltransferase (C12:0) (APG3PAT120)
   Dodecanoly-phosphate (n-C12:0) + Glycerol 3-phosphate → 1-dodecanoyl-sn-glycerol 3-phosphate + H+ + Phosphate  (cytosol)
   Genes: WP_013927954.1

3. 1-tetradecanoyl-sn-glycerol 3-phosphate O-acyltransferase (n-C12:0) (AGPAT120), EC 2.3.1.51
   1-dodecanoyl-sn-glycerol 3-phosphate + Dodecanoyl-ACP (n-C12:0ACP) → Acyl carrier protein + 1,2-didodecanoyl-sn-glycerol 3-phosphate  (cytosol)
   Genes: WP_013927759.1 or WP_013928208.1

4. CDP-diacylglycerol synthetase (n-C12:0) (DASYN120), EC 2.7.7.41
   CTP + H+ + 1,2-didodecanoyl-sn-glycerol 3-phosphate → CDP-1,2-didodecanoylglycerol + Diphosphate  (cytosol)
   Genes: WP_013928099.1 or WP_013928704.1

5. Phosphatidylglycerol synthase (n-C12:0) (PGSA120), EC 2.7.8.5
   CDP-1,2-didodecanoylglycerol + Glycerol 3-phosphate → CMP + H+ + Phosphatidylglycerophosphate (didodecanoyl, n-C12:0)  (cytosol)

6. Phosphatidylglycerol phosphate phosphatase (n-C14:0) (PGPP120), EC 3.1.3.27
   H2O + Phosphatidylglycerophosphate (didodecanoyl, n-C12:0) → Phosphatidylglycerol (didodecanoyl, n-C12:0) + Phosphate  (cytosol)

7. Phosphatidylserine syntase (n-C12:0) (PSSA120), EC 2.7.8.8
   CDP-1,2-didodecanoylglycerol + L-Serine → CMP + H+ + Phosphatidylserine (didodecanoyl, n-C12:0)  (cytosol)
   Genes: WP_013929449.1

8. Phosphatidylserine decarboxylase (n-C12:0) (PSD120), EC 4.1.1.65
   H+ + Phosphatidylserine (didodecanoyl, n-C12:0) → CO2 + Phosphatidylethanolamine (didodecanoyl, n-C12:0)  (cytosol)
   Genes: WP_013929951.1

9. Phosphatidate phosphatase (n-C12:0) (PAPA120)
   H2O + 1,2-didodecanoyl-sn-glycerol 3-phosphate → 1,2-Diacyl-sn-glycerol (didodecanoyl, n-C12:0) + Phosphate  (cytosol)

10. Diacylglycerol kinase (n-C12:0) (DAGK120)
   1,2-Diacyl-sn-glycerol (didodecanoyl, n-C12:0) + ATP → ADP + H+ + 1,2-didodecanoyl-sn-glycerol 3-phosphate  (cytosol)
   Genes: WP_013926861.1 or WP_041340674.1

11. Acyl-(acyl carrier protein):phosphate acyltransferase (C14:0) (ACPPAT140)
   H+ + Myristoyl-ACP (n-C14:0ACP) + Phosphate → Acyl carrier protein + Tetradecanoyl-phosphate (n-C14:0)  (cytosol)
   Genes: WP_013928396.1 or (WP_013926487.1 and WP_013928396.1)

12. Acyl-phosphate:glycerol-3-phosphate acyltransferase (C14:0) (APG3PAT140)
   Glycerol 3-phosphate + Tetradecanoyl-phosphate (n-C14:0) → 1-tetradecanoyl-sn-glycerol 3-phosphate + H+ + Phosphate  (cytosol)
   Genes: WP_013927954.1

13. 1-tetradecanoyl-sn-glycerol 3-phosphate O-acyltransferase (n-C14:0) (AGPAT140), EC 2.3.1.51
   1-tetradecanoyl-sn-glycerol 3-phosphate + Myristoyl-ACP (n-C14:0ACP) → Acyl carrier protein + 1,2-ditetradecanoyl-sn-glycerol 3-phosphate  (cytosol)
   Genes: WP_013927759.1 or WP_013928208.1

14. CDP-diacylglycerol synthetase (n-C14:0) (DASYN140), EC 2.7.7.41
   CTP + H+ + 1,2-ditetradecanoyl-sn-glycerol 3-phosphate → CDP-1,2-ditetradecanoylglycerol + Diphosphate  (cytosol)
   Genes: WP_013928099.1 or WP_013928704.1

15. Phosphatidylglycerol synthase (n-C14:0) (PGSA140)
   CDP-1,2-ditetradecanoylglycerol + Glycerol 3-phosphate → CMP + H+ + Phosphatidylglycerophosphate (ditetradecanoyl, n-C14:0)  (cytosol)

16. Phosphatidylglycerol phosphate phosphatase (n-C14:0) (PGPP140)
   H2O + Phosphatidylglycerophosphate (ditetradecanoyl, n-C14:0) → Phosphatidylglycerol (ditetradecanoyl, n-C14:0) + Phosphate  (cytosol)

17. Phosphatidylserine syntase (n-C14:0) (PSSA140)
   CDP-1,2-ditetradecanoylglycerol + L-Serine → CMP + H+ + Phosphatidylserine (ditetradecanoyl, n-C14:0)  (cytosol)
   Genes: WP_013929449.1

18. Phosphatidylserine decarboxylase (n-C14:0) (PSD140)
   H+ + Phosphatidylserine (ditetradecanoyl, n-C14:0) → CO2 + Phosphatidylethanolamine (ditetradecanoyl, n-C14:0)  (cytosol)
   Genes: WP_013929951.1

19. Phosphatidate phosphatase (n-C14:0) (PAPA140)
   H2O + 1,2-ditetradecanoyl-sn-glycerol 3-phosphate → 1,2-Diacyl-sn-glycerol (ditetradecanoyl, n-C14:0) + Phosphate  (cytosol)

20. Diacylglycerol kinase (n-C14:0) (DAGK140)
   1,2-Diacyl-sn-glycerol (ditetradecanoyl, n-C14:0) + ATP → ADP + H+ + 1,2-ditetradecanoyl-sn-glycerol 3-phosphate  (cytosol)
   Genes: WP_013926861.1 or WP_041340674.1

21. Acyl-(acyl carrier protein):phosphate acyltransferase (C14:1) (ACPPAT141)
   H+ + Phosphate + Cis-tetradec-7-enoyl-[acyl-carrier protein] (n-C14:1) → Acyl carrier protein + Tetradecanoyl-phosphate (n-C14:1)  (cytosol)
   Genes: WP_013928396.1 or (WP_013926487.1 and WP_013928396.1)

22. Acyl-phosphate:glycerol-3-phosphate acyltransferase (C14:1) (APG3PAT141)
   Glycerol 3-phosphate + Tetradecanoyl-phosphate (n-C14:1) → 1-tetradec-7-enoyl-sn-glycerol 3-phosphate + H+ + Phosphate  (cytosol)
   Genes: WP_013927954.1

23. 1-tetradec-7-enoyl-sn-glycerol 3-phosphate O-acyltransferase (n-C14:1) (AGPAT141), EC 2.3.1.51
   1-tetradec-7-enoyl-sn-glycerol 3-phosphate + Cis-tetradec-7-enoyl-[acyl-carrier protein] (n-C14:1) → Acyl carrier protein + 1,2-ditetradec-7-enoyl-sn-glycerol 3-phosphate  (cytosol)
   Genes: WP_013928208.1

24. CDP-diacylglycerol synthetase (n-C14:1) (DASYN141), EC 2.7.7.41
   CTP + H+ + 1,2-ditetradec-7-enoyl-sn-glycerol 3-phosphate → CDP-1,2-ditetradec-7-enoylglycerol + Diphosphate  (cytosol)
   Genes: WP_013928704.1

25. Phosphatidylglycerol synthase (n-C14:1) (PGSA141)
   CDP-1,2-ditetradec-7-enoylglycerol + Glycerol 3-phosphate → CMP + H+ + Phosphatidylglycerophosphate (ditetradec-7-enoyl, n-C14:1)  (cytosol)

26. Phosphatidylglycerol phosphate phosphatase (n-C14:1) (PGPP141)
   H2O + Phosphatidylglycerophosphate (ditetradec-7-enoyl, n-C14:1) → Phosphatidylglycerol (ditetradec-7-enoyl, n-C14:1) + Phosphate  (cytosol)

27. Phosphatidylserine syntase (n-C14:1) (PSSA141)
   CDP-1,2-ditetradec-7-enoylglycerol + L-Serine → CMP + H+ + Phosphatidylserine (ditetradec-7-enoyl, n-C14:1)  (cytosol)

28. Phosphatidylserine decarboxylase (n-C14:1) (PSD141)
   H+ + Phosphatidylserine (ditetradec-7-enoyl, n-C14:1) → CO2 + Phosphatidylethanolamine (ditetradec-7-enoyl, n-C14:1)  (cytosol)
   Genes: WP_013929951.1

29. Phosphatidate phosphatase (n-C14:1) (PAPA141)
   H2O + 1,2-ditetradec-7-enoyl-sn-glycerol 3-phosphate → 1,2-Diacyl-sn-glycerol (ditetradec-7-enoyl, n-C14:1) + Phosphate  (cytosol)

30. Diacylglycerol kinase (n-C14:1) (DAGK141)
   1,2-Diacyl-sn-glycerol (ditetradec-7-enoyl, n-C14:1) + ATP → ADP + H+ + 1,2-ditetradec-7-enoyl-sn-glycerol 3-phosphate  (cytosol)
   Genes: WP_013926861.1 or WP_041340674.1

31. Acyl-(acyl carrier protein):phosphate acyltransferase (C16:0) (ACPPAT160)
   H+ + Palmitoyl-ACP (n-C16:0ACP) + Phosphate → Acyl carrier protein + Hexadecanoyl-phosphate (n-C16:0)  (cytosol)
   Genes: WP_013928396.1 or (WP_013926487.1 and WP_013928396.1)

32. Acyl-phosphate:glycerol-3-phosphate acyltransferase (C16:0) (APG3PAT160)
   Glycerol 3-phosphate + Hexadecanoyl-phosphate (n-C16:0) → 1-hexadecanoyl-sn-glycerol 3-phosphate + H+ + Phosphate  (cytosol)
   Genes: WP_013927954.1

33. 1-hexadecanoyl-sn-glycerol 3-phosphate O-acyltransferase (n-C16:0) (AGPAT160), EC 2.3.1.51
   1-hexadecanoyl-sn-glycerol 3-phosphate + Palmitoyl-ACP (n-C16:0ACP) → Acyl carrier protein + 1,2-dihexadecanoyl-sn-glycerol 3-phosphate  (cytosol)
   Genes: WP_013927759.1 or WP_013928208.1

34. CDP-diacylglycerol synthetase (n-C16:0) (DASYN160), EC 2.7.7.41
   CTP + H+ + 1,2-dihexadecanoyl-sn-glycerol 3-phosphate → CDP-1,2-dihexadecanoylglycerol + Diphosphate  (cytosol)
   Genes: WP_013928099.1 or WP_013928704.1

35. CDPPT160
   CDP-1,2-dihexadecanoylglycerol + Myo-Inositol → CMP + H+ + Phosphatidyl 1D myo inositol  (cytosol)

36. Phosphatidylglycerol synthase (n-C16:0) (PGSA160), EC 2.7.8.5
   CDP-1,2-dihexadecanoylglycerol + Glycerol 3-phosphate → CMP + H+ + Phosphatidylglycerophosphate (dihexadecanoyl, n-C16:0)  (cytosol)
   Genes: WP_013926647.1

37. Phosphatidylglycerol phosphate phosphatase (n-C16:0) (PGPP160), EC 3.1.3.27
   H2O + Phosphatidylglycerophosphate (dihexadecanoyl, n-C16:0) → Phosphatidylglycerol (dihexadecanoyl, n-C16:0) + Phosphate  (cytosol)

38. Phosphatidylserine syntase (n-C16:0) (PSSA160), EC 2.7.8.8
   CDP-1,2-dihexadecanoylglycerol + L-Serine → CMP + H+ + Phosphatidylserine (dihexadecanoyl, n-C16:0)  (cytosol)
   Genes: WP_013929449.1

39. Phosphatidylserine decarboxylase (n-C16:0) (PSD160), EC 4.1.1.65
   H+ + Phosphatidylserine (dihexadecanoyl, n-C16:0) → CO2 + Phosphatidylethanolamine (dihexadecanoyl, n-C16:0)  (cytosol)
   Genes: WP_013929951.1

40. Phosphatidate phosphatase (n-C16:0) (PAPA160), EC 3.1.3.4
   H2O + 1,2-dihexadecanoyl-sn-glycerol 3-phosphate → 1,2-Diacyl-sn-glycerol (dihexadecanoyl, n-C16:0) + Phosphate  (cytosol)
   Genes: WP_013931043.1

41. Diacylglycerol kinase (n-C16:0) (DAGK160), EC 2.7.1.107
   1,2-Diacyl-sn-glycerol (dihexadecanoyl, n-C16:0) + ATP → ADP + H+ + 1,2-dihexadecanoyl-sn-glycerol 3-phosphate  (cytosol)
   Genes: WP_013926861.1 or WP_041340674.1

42. Acyl-(acyl carrier protein):phosphate acyltransferase (C16:1) (ACPPAT161)
   H+ + Cis-hexadec-9-enoyl-[acyl-carrier protein] (n-C16:1) + Phosphate → Acyl carrier protein + Hexadecanoyl-phosphate (n-C16:1)  (cytosol)
   Genes: WP_013928396.1 or (WP_013926487.1 and WP_013928396.1)

43. Acyl-phosphate:glycerol-3-phosphate acyltransferase (C16:1) (APG3PAT161)
   Glycerol 3-phosphate + Hexadecanoyl-phosphate (n-C16:1) → 1-hexadec-9-enoyl-sn-glycerol 3-phosphate + H+ + Phosphate  (cytosol)
   Genes: WP_013927954.1

44. 1-hexadec-7-enoyl-sn-glycerol 3-phosphate O-acyltransferase (n-C16:1) (AGPAT161), EC 2.3.1.51
   1-hexadec-9-enoyl-sn-glycerol 3-phosphate + Cis-hexadec-9-enoyl-[acyl-carrier protein] (n-C16:1) → Acyl carrier protein + 1,2-dihexadec-9-enoyl-sn-glycerol 3-phosphate  (cytosol)
   Genes: WP_013927759.1 or WP_013928208.1

45. CDP-diacylglycerol synthetase (n-C16:1) (DASYN161), EC 2.7.7.41
   CTP + H+ + 1,2-dihexadec-9-enoyl-sn-glycerol 3-phosphate → CDP-1,2-dihexadec-9-enoylglycerol + Diphosphate  (cytosol)
   Genes: WP_013928099.1 or WP_013928704.1

46. Phosphatidylglycerol synthase (n-C16:1) (PGSA161), EC 2.7.8.5
   CDP-1,2-dihexadec-9-enoylglycerol + Glycerol 3-phosphate → CMP + H+ + Phosphatidylglycerophosphate (dihexadec-9-enoyl, n-C16:1)  (cytosol)

47. Phosphatidylglycerol phosphate phosphatase (n-C16:1) (PGPP161), EC 3.1.3.27
   H2O + Phosphatidylglycerophosphate (dihexadec-9-enoyl, n-C16:1) → Phosphatidylglycerol (dihexadec-9-enoyl, n-C16:1) + Phosphate  (cytosol)

48. Phosphatidylserine syntase (n-C16:1) (PSSA161), EC 2.7.8.8
   CDP-1,2-dihexadec-9-enoylglycerol + L-Serine → CMP + H+ + Phosphatidylserine (dihexadec-9-enoyl, n-C16:1)  (cytosol)
   Genes: WP_013929449.1

49. Phosphatidylserine decarboxylase (n-C16:1) (PSD161), EC 4.1.1.65
   H+ + Phosphatidylserine (dihexadec-9-enoyl, n-C16:1) → CO2 + Phosphatidylethanolamine (dihexadec-9enoyl, n-C16:1)  (cytosol)
   Genes: WP_013929951.1

50. Acyl-(acyl carrier protein):phosphate acyltransferase (C18:0) (ACPPAT180)
   H+ + Octadecanoyl-ACP (n-C18:0ACP) + Phosphate → Acyl carrier protein + Octadecanoyl-phosphate (n-C18:0)  (cytosol)
   Genes: WP_013928396.1 or (WP_013926487.1 and WP_013928396.1)

51. Acyl-phosphate:glycerol-3-phosphate acyltransferase (C18:0) (APG3PAT180)
   Glycerol 3-phosphate + Octadecanoyl-phosphate (n-C18:0) → 1-octadecanoyl-sn-glycerol 3-phosphate + H+ + Phosphate  (cytosol)
   Genes: WP_013927954.1

52. 1-octadecanoyl-sn-glycerol 3-phosphate O-acyltransferase (n-C18:0) (AGPAT180), EC 2.3.1.51
   1-octadecanoyl-sn-glycerol 3-phosphate + Octadecanoyl-ACP (n-C18:0ACP) → Acyl carrier protein + 1,2-dioctadecanoyl-sn-glycerol 3-phosphate  (cytosol)
   Genes: WP_013927759.1 or WP_013928208.1

53. CDP-diacylglycerol synthetase (n-C18:0) (DASYN180), EC 2.7.7.41
   CTP + H+ + 1,2-dioctadecanoyl-sn-glycerol 3-phosphate → CDP-1,2-dioctadecanoylglycerol + Diphosphate  (cytosol)
   Genes: WP_013928099.1 or WP_013928704.1

54. Phosphatidylglycerol synthase (n-C18:0) (PGSA180), EC 2.7.8.5
   CDP-1,2-dioctadecanoylglycerol + Glycerol 3-phosphate → CMP + H+ + Phosphatidylglycerophosphate (dioctadecanoyl, n-C18:0)  (cytosol)

55. Phosphatidylglycerol phosphate phosphatase (n-C18:0) (PGPP180), EC 3.1.3.27
   H2O + Phosphatidylglycerophosphate (dioctadecanoyl, n-C18:0) → Phosphatidylglycerol (dioctadecanoyl, n-C18:0) + Phosphate  (cytosol)

56. Phosphatidylserine syntase (n-C18:0) (PSSA180), EC 2.7.8.8
   CDP-1,2-dioctadecanoylglycerol + L-Serine → CMP + H+ + Phosphatidylserine (dioctadecanoyl, n-C18:0)  (cytosol)
   Genes: WP_013929449.1

57. Phosphatidylserine decarboxylase (n-C18:0) (PSD180), EC 4.1.1.65
   H+ + Phosphatidylserine (dioctadecanoyl, n-C18:0) → CO2 + Phosphatidylethanolamine (dioctadecanoyl, n-C18:0)  (cytosol)
   Genes: WP_013929951.1

58. Phosphatidate phosphatase (n-C18:0) (PAPA180)
   H2O + 1,2-dioctadecanoyl-sn-glycerol 3-phosphate → 1,2-Diacyl-sn-glycerol (dioctadecanoyl, n-C18:0) + Phosphate  (cytosol)

59. Diacylglycerol kinase (n-C18:0) (DAGK180)
   1,2-Diacyl-sn-glycerol (dioctadecanoyl, n-C18:0) + ATP → ADP + H+ + 1,2-dioctadecanoyl-sn-glycerol 3-phosphate  (cytosol)
   Genes: WP_013926861.1 or WP_041340674.1

60. Acyl-(acyl carrier protein):phosphate acyltransferase (C18:1) (ACPPAT181)
   H+ + Cis-octadec-11-enoyl-[acyl-carrier protein] (n-C18:1) + Phosphate → Acyl carrier protein + Octadecanoyl-phosphate (n-C18:1)  (cytosol)
   Genes: WP_013928396.1 or (WP_013926487.1 and WP_013928396.1)

61. Acyl-phosphate:glycerol-3-phosphate acyltransferase (C18:1) (APG3PAT181)
   Glycerol 3-phosphate + Octadecanoyl-phosphate (n-C18:1) → 1-octadec-11-enoyl-sn-glycerol 3-phosphate + H+ + Phosphate  (cytosol)
   Genes: WP_013927954.1

62. 1-octadec-7-enoyl-sn-glycerol 3-phosphate O-acyltransferase (n-C18:1) (AGPAT181), EC 2.3.1.51
   1-octadec-11-enoyl-sn-glycerol 3-phosphate + Cis-octadec-11-enoyl-[acyl-carrier protein] (n-C18:1) → Acyl carrier protein + 1,2-dioctadec-11-enoyl-sn-glycerol 3-phosphate  (cytosol)
   Genes: WP_013927759.1 or WP_013928208.1

63. CDP-diacylglycerol synthetase (n-C18:1) (DASYN181), EC 2.7.7.41
   CTP + H+ + 1,2-dioctadec-11-enoyl-sn-glycerol 3-phosphate → CDP-1,2-dioctadec-11-enoylglycerol + Diphosphate  (cytosol)
   Genes: WP_013928099.1 or WP_013928704.1

64. Phosphatidylglycerol synthase (n-C18:1) (PGSA181), EC 2.7.8.5
   CDP-1,2-dioctadec-11-enoylglycerol + Glycerol 3-phosphate → CMP + H+ + Phosphatidylglycerophosphate (dioctadec-11-enoyl, n-C18:1)  (cytosol)

65. Phosphatidylglycerol phosphate phosphatase (n-C18:1) (PGPP181), EC 3.1.3.27
   H2O + Phosphatidylglycerophosphate (dioctadec-11-enoyl, n-C18:1) → Phosphatidylglycerol (dioctadec-11-enoyl, n-C18:1) + Phosphate  (cytosol)

66. Phosphatidylserine syntase (n-C18:1) (PSSA181), EC 2.7.8.8
   CDP-1,2-dioctadec-11-enoylglycerol + L-Serine → CMP + H+ + Phosphatidylserine (dioctadec-11-enoyl, n-C18:1)  (cytosol)
   Genes: WP_013929449.1

67. Phosphatidylserine decarboxylase (n-C18:1) (PSD181), EC 4.1.1.65
   H+ + Phosphatidylserine (dioctadec-11-enoyl, n-C18:1) → CO2 + Phosphatidylethanolamine (dioctadec-11-enoyl, n-C18:1)  (cytosol)
   Genes: WP_013929951.1

68. Phosphatidate phosphatase (n-C18:1) (PAPA181)
   H2O + 1,2-dioctadec-11-enoyl-sn-glycerol 3-phosphate → 1,2-Diacyl-sn-glycerol (dioctadec-11-enoyl, n-C18:1) + Phosphate  (cytosol)

69. Diacylglycerol kinase (n-C18:1) (DAGK181)
   1,2-Diacyl-sn-glycerol (dioctadec-11-enoyl, n-C18:1) + ATP → ADP + H+ + 1,2-dioctadec-11-enoyl-sn-glycerol 3-phosphate  (cytosol)
   Genes: WP_013926861.1 or WP_041340674.1

70. Diacylglycerol kinase (n-C16:1) (DAGK161)
   1,2-Diacyl-sn-glycerol (dihexadec-9-enoyl, n-C16:1) + ATP → ADP + H+ + 1,2-dihexadec-9-enoyl-sn-glycerol 3-phosphate  (cytosol)
   Genes: WP_013926861.1 or WP_041340674.1

71. Glycerophosphodiester phosphodiesterase (Glycerophosphoglycerol) (GPDDA4), EC 3.1.4.46
   Glycerophosphoglycerol + H2O → Glycerol + Glycerol 3-phosphate + H+  (cytosol)
   Genes: WP_013926380.1 or WP_013928451.1

72. Glycerol-3-phosphate acyltransferase (C12:0) (G3PAT120), EC 2.3.1.15
   Dodecanoyl-ACP (n-C12:0ACP) + Glycerol 3-phosphate → 1-dodecanoyl-sn-glycerol 3-phosphate + Acyl carrier protein  (cytosol)
   Genes: WP_013928396.1

73. Glycerol-3-phosphate acyltransferase (C14:0) (G3PAT140), EC 2.3.1.15
   Glycerol 3-phosphate + Myristoyl-ACP (n-C14:0ACP) → 1-tetradecanoyl-sn-glycerol 3-phosphate + Acyl carrier protein  (cytosol)
   Genes: WP_013928396.1

74. Glycerol-3-phosphate acyltransferase (C16:0) (G3PAT160), EC 2.3.1.15
   Glycerol 3-phosphate + Palmitoyl-ACP (n-C16:0ACP) → 1-hexadecanoyl-sn-glycerol 3-phosphate + Acyl carrier protein  (cytosol)
   Genes: WP_013926165.1 or WP_013927954.1 or WP_013928396.1

75. Glycerol-3-phosphate acyltransferase (C16:1) (G3PAT161), EC 2.3.1.15
   Glycerol 3-phosphate + Cis-hexadec-9-enoyl-[acyl-carrier protein] (n-C16:1) → 1-hexadec-9-enoyl-sn-glycerol 3-phosphate + Acyl carrier protein  (cytosol)
   Genes: WP_013926165.1 or WP_013927954.1 or WP_013928396.1

76. Glycerol-3-phosphate acyltransferase (C18:0) (G3PAT180), EC 2.3.1.15
   Glycerol 3-phosphate + Octadecanoyl-ACP (n-C18:0ACP) → 1-octadecanoyl-sn-glycerol 3-phosphate + Acyl carrier protein  (cytosol)
   Genes: WP_013926165.1 or WP_013927954.1 or WP_013928396.1

77. Glycerol-3-phosphate acyltransferase (C18:1) (G3PAT181), EC 2.3.1.15
   Glycerol 3-phosphate + Cis-octadec-11-enoyl-[acyl-carrier protein] (n-C18:1) → 1-octadec-11-enoyl-sn-glycerol 3-phosphate + Acyl carrier protein  (cytosol)
   Genes: WP_013926165.1 or WP_013927954.1 or WP_013928396.1

78. Glycerol-3-phosphate dehydrogenase (NAD) (G3PD1), EC 1.1.1.94
   Glycerol 3-phosphate + Nicotinamide adenine dinucleotide ⇌ Dihydroxyacetone phosphate + H+ + Nicotinamide adenine dinucleotide - reduced  (cytosol)
   Genes: WP_013929477.1 or WP_041342918.1

79. Lysophospholipase L2 (2-acylglycerophosphoethanolamine, n-C16:0) (LPLIPAL2E160), EC 3.1.1.5
   2-Acyl-sn-glycero-3-phosphoethanolamine (n-C16:0) + H2O → Sn-Glycero-3-phosphoethanolamine + H+ + Hexadecanoate (n-C16:0)  (cytosol)
   Genes: WP_013926926.1

80. Glycerophosphodiester phosphodiesterase (Glycerophosphoethanolamine) (GPDDA2), EC 3.1.4.46
   Sn-Glycero-3-phosphoethanolamine + H2O → Ethanolamine + Glycerol 3-phosphate + H+  (cytosol)
   Genes: WP_013926380.1 or WP_013928451.1

81. Phosphatidate phosphatase (periplasmic, n-C16:1) (PAPA161pp)
   H2O + 1,2-dihexadec-9-enoyl-sn-glycerol 3-phosphate → 1,2-Diacyl-sn-glycerol (dihexadec-9-enoyl, n-C16:1) + Phosphate  (periplasm)

82. Phosphatidylglycerol phosphate phosphatase (periplasm, n-C14:1) (PGPP141pp)
   H2O + Phosphatidylglycerophosphate (ditetradec-7-enoyl, n-C14:1) → Phosphatidylglycerol (ditetradec-7-enoyl, n-C14:1) + Phosphate  (periplasm)

83. Phospholipase A2 (phosphatidylglycerol, n-C14:1) (periplasm) (PLIPA2G141pp)
   H2O + Phosphatidylglycerol (ditetradec-7-enoyl, n-C14:1) → 1-Acyl-sn-glycero-3-phosphoglycerol (n-C14:1) + H+ + Tetradecenoate (n-C14:1)  (periplasm)

84. Lysophospholipase L1 (2-acylglycerophosphoglycerol, n-C14:1) (periplasm) (LPLIPAL1G141pp)
   1-Acyl-sn-glycero-3-phosphoglycerol (n-C14:1) + H2O → Glycerophosphoglycerol + H+ + Tetradecenoate (n-C14:1)  (periplasm)
   Genes: WP_013931020.1

85. Glycerophosphodiester phosphodiesterase (Glycerophosphoglycerol) (GPDDA4pp), EC 3.1.4.46
   Glycerophosphoglycerol + H2O → Glycerol + Glycerol 3-phosphate + H+  (periplasm)

86. Phosphatidylglycerol phosphate phosphatase (periplasm, n-C16:0) (PGPP160pp), EC 3.1.3.27
   H2O + Phosphatidylglycerophosphate (dihexadecanoyl, n-C16:0) → Phosphatidylglycerol (dihexadecanoyl, n-C16:0) + Phosphate  (periplasm)

87. Phospholipase A2 (phosphatidylglycerol, n-C16:0) (periplasm) (PLIPA2G160pp)
   H2O + Phosphatidylglycerol (dihexadecanoyl, n-C16:0) → 1-Acyl-sn-glycero-3-phosphoglycerol (n-C16:0) + H+ + Hexadecanoate (n-C16:0)  (periplasm)

88. Lysophospholipase L1 (2-acylglycerophosphoglycerol, n-C16:0) (periplasm) (LPLIPAL1G160pp)
   1-Acyl-sn-glycero-3-phosphoglycerol (n-C16:0) + H2O → Glycerophosphoglycerol + H+ + Hexadecanoate (n-C16:0)  (periplasm)
   Genes: WP_013931020.1

89. Phospholipase A2 (phosphatidate, n-C12:0) (periplasm) (PLIPA2A120pp), EC 3.1.1.4
   H2O + 1,2-didodecanoyl-sn-glycerol 3-phosphate → 1-dodecanoyl-sn-glycerol 3-phosphate + Dodecanoate (n-C12:0) + H+  (periplasm)

90. Lysophospholipase L1 (2-acylglycerophosphotidate, n-C12:0) (periplasm) (LPLIPAL1A120pp), EC 3.1.1.5
   1-dodecanoyl-sn-glycerol 3-phosphate + H2O → Dodecanoate (n-C12:0) + Glycerol 3-phosphate + H+  (periplasm)
   Genes: WP_013931020.1

91. Phospholipase A2 (phosphatidate, n-C14:0) (periplasm) (PLIPA2A140pp), EC 3.1.1.4
   H2O + 1,2-ditetradecanoyl-sn-glycerol 3-phosphate → 1-tetradecanoyl-sn-glycerol 3-phosphate + H+ + Tetradecanoate (n-C14:0)  (periplasm)

92. Lysophospholipase L1 (2-acylglycerophosphotidate, n-C14:0) (periplasm) (LPLIPAL1A140pp), EC 3.1.1.5
   1-tetradecanoyl-sn-glycerol 3-phosphate + H2O → Glycerol 3-phosphate + H+ + Tetradecanoate (n-C14:0)  (periplasm)
   Genes: WP_013931020.1

93. Phospholipase A2 (phosphatidate, n-C14:1) (periplasm) (PLIPA2A141pp), EC 3.1.1.4
   H2O + 1,2-ditetradec-7-enoyl-sn-glycerol 3-phosphate → 1-tetradec-7-enoyl-sn-glycerol 3-phosphate + H+ + Tetradecenoate (n-C14:1)  (periplasm)

94. Lysophospholipase L1 (2-acylglycerophosphotidate, n-C14:1) (periplasm) (LPLIPAL1A141pp), EC 3.1.1.5
   1-tetradec-7-enoyl-sn-glycerol 3-phosphate + H2O → Glycerol 3-phosphate + H+ + Tetradecenoate (n-C14:1)  (periplasm)
   Genes: WP_013931020.1

95. Phospholipase A2 (phosphatidate, n-C16:0) (periplasm) (PLIPA2A160pp), EC 3.1.1.4
   H2O + 1,2-dihexadecanoyl-sn-glycerol 3-phosphate → 1-hexadecanoyl-sn-glycerol 3-phosphate + H+ + Hexadecanoate (n-C16:0)  (periplasm)

96. Lysophospholipase L1 (2-acylglycerophosphotidate, n-C16:0) (periplasm) (LPLIPAL1A160pp), EC 3.1.1.5
   1-hexadecanoyl-sn-glycerol 3-phosphate + H2O → Glycerol 3-phosphate + H+ + Hexadecanoate (n-C16:0)  (periplasm)
   Genes: WP_013931020.1

97. Phospholipase A2 (phosphatidate, n-C16:1) (periplasm) (PLIPA2A161pp)
   H2O + 1,2-dihexadec-9-enoyl-sn-glycerol 3-phosphate → 1-hexadec-9-enoyl-sn-glycerol 3-phosphate + H+ + Hexadecenoate (n-C16:1)  (periplasm)

98. Lysophospholipase L1 (2-acylglycerophosphotidate, n-C16:1) (periplasm) (LPLIPAL1A161pp)
   1-hexadec-9-enoyl-sn-glycerol 3-phosphate + H2O → Glycerol 3-phosphate + H+ + Hexadecenoate (n-C16:1)  (periplasm)
   Genes: WP_013931020.1

99. Phospholipase A2 (phosphatidate, n-C18:0) (periplasm) (PLIPA2A180pp), EC 3.1.1.4
   H2O + 1,2-dioctadecanoyl-sn-glycerol 3-phosphate → 1-octadecanoyl-sn-glycerol 3-phosphate + H+ + Octadecanoate (n-C18:0)  (periplasm)

100. Lysophospholipase L1 (2-acylglycerophosphotidate, n-C18:0) (periplasm) (LPLIPAL1A180pp), EC 3.1.1.5
   1-octadecanoyl-sn-glycerol 3-phosphate + H2O → Glycerol 3-phosphate + H+ + Octadecanoate (n-C18:0)  (periplasm)
   Genes: WP_013931020.1

101. Phospholipase A2 (phosphatidate, n-C18:1) (periplasm) (PLIPA2A181pp)
   H2O + 1,2-dioctadec-11-enoyl-sn-glycerol 3-phosphate → 1-octadec-11-enoyl-sn-glycerol 3-phosphate + H+ + Octadecenoate (n-C18:1)  (periplasm)

102. Lysophospholipase L1 (2-acylglycerophosphotidate, n-C18:1) (periplasm) (LPLIPAL1A181pp)
   1-octadec-11-enoyl-sn-glycerol 3-phosphate + H2O → Glycerol 3-phosphate + H+ + Octadecenoate (n-C18:1)  (periplasm)
   Genes: WP_013931020.1

103. Phospholipase A2 (phosphatidylethanolamine, n-C12:0) (periplasm) (PLIPA2E120pp)
   H2O + Phosphatidylethanolamine (didodecanoyl, n-C12:0) → 1-Acyl-sn-glycero-3-phosphoethanolamine (n-C12:0) + Dodecanoate (n-C12:0) + H+  (periplasm)

104. Lysophospholipase L1 (2-acylglycerophosphoethanolamine, n-C12:0) (periplasm) (LPLIPAL1E120pp)
   1-Acyl-sn-glycero-3-phosphoethanolamine (n-C12:0) + H2O → Dodecanoate (n-C12:0) + Sn-Glycero-3-phosphoethanolamine + H+  (periplasm)
   Genes: WP_013931020.1

105. Phospholipase A2 (phosphatidylethanolamine, n-C14:0) (periplasm) (PLIPA2E140pp)
   H2O + Phosphatidylethanolamine (ditetradecanoyl, n-C14:0) → 1-Acyl-sn-glycero-3-phosphoethanolamine (n-C14:0) + H+ + Tetradecanoate (n-C14:0)  (periplasm)

106. Lysophospholipase L1 (2-acylglycerophosphoethanolamine, n-C14:0) (periplasm) (LPLIPAL1E140pp)
   1-Acyl-sn-glycero-3-phosphoethanolamine (n-C14:0) + H2O → Sn-Glycero-3-phosphoethanolamine + H+ + Tetradecanoate (n-C14:0)  (periplasm)
   Genes: WP_013931020.1

107. Phospholipase A2 (phosphatidylethanolamine, n-C14:1) (periplasm) (PLIPA2E141pp)
   H2O + Phosphatidylethanolamine (ditetradec-7-enoyl, n-C14:1) → 1-Acyl-sn-glycero-3-phosphoethanolamine (n-C14:1) + H+ + Tetradecenoate (n-C14:1)  (periplasm)

108. Lysophospholipase L1 (2-acylglycerophosphoethanolamine, n-C14:1) (periplasm) (LPLIPAL1E141pp)
   1-Acyl-sn-glycero-3-phosphoethanolamine (n-C14:1) + H2O → Sn-Glycero-3-phosphoethanolamine + H+ + Tetradecenoate (n-C14:1)  (periplasm)
   Genes: WP_013931020.1

109. Phospholipase A2 (phosphatidylethanolamine, n-C16:0) (periplasm) (PLIPA2E160pp)
   H2O + Phosphatidylethanolamine (dihexadecanoyl, n-C16:0) → 1-Acyl-sn-glycero-3-phosphoethanolamine (n-C16:0) + H+ + Hexadecanoate (n-C16:0)  (periplasm)

110. Lysophospholipase L1 (2-acylglycerophosphoethanolamine, n-C16:0) (periplasm) (LPLIPAL1E160pp)
   1-Acyl-sn-glycero-3-phosphoethanolamine (n-C16:0) + H2O → Sn-Glycero-3-phosphoethanolamine + H+ + Hexadecanoate (n-C16:0)  (periplasm)
   Genes: WP_013931020.1

111. Phospholipase A2 (phosphatidylethanolamine, n-C16:1) (periplasm) (PLIPA2E161pp)
   H2O + Phosphatidylethanolamine (dihexadec-9enoyl, n-C16:1) → 1-Acyl-sn-glycero-3-phosphoethanolamine (n-C16:1) + H+ + Hexadecenoate (n-C16:1)  (periplasm)

112. Lysophospholipase L1 (2-acylglycerophosphoethanolamine, n-C16:1) (periplasm) (LPLIPAL1E161pp)
   1-Acyl-sn-glycero-3-phosphoethanolamine (n-C16:1) + H2O → Sn-Glycero-3-phosphoethanolamine + H+ + Hexadecenoate (n-C16:1)  (periplasm)
   Genes: WP_013931020.1

113. Phospholipase A2 (phosphatidylethanolamine, n-C18:0) (periplasm) (PLIPA2E180pp)
   H2O + Phosphatidylethanolamine (dioctadecanoyl, n-C18:0) → 1-Acyl-sn-glycero-3-phosphoethanolamine (n-C18:0) + H+ + Octadecanoate (n-C18:0)  (periplasm)

114. Lysophospholipase L1 (2-acylglycerophosphoethanolamine, n-C18:0) (periplasm) (LPLIPAL1E180pp)
   1-Acyl-sn-glycero-3-phosphoethanolamine (n-C18:0) + H2O → Sn-Glycero-3-phosphoethanolamine + H+ + Octadecanoate (n-C18:0)  (periplasm)
   Genes: WP_013931020.1

115. Phospholipase A2 (phosphatidylethanolamine, n-C18:1) (periplasm) (PLIPA2E181pp)
   H2O + Phosphatidylethanolamine (dioctadec-11-enoyl, n-C18:1) → 1-Acyl-sn-glycero-3-phosphoethanolamine (n-C18:1) + H+ + Octadecenoate (n-C18:1)  (periplasm)

116. Lysophospholipase L1 (2-acylglycerophosphoethanolamine, n-C18:1) (periplasm) (LPLIPAL1E181pp)
   1-Acyl-sn-glycero-3-phosphoethanolamine (n-C18:1) + H2O → Sn-Glycero-3-phosphoethanolamine + H+ + Octadecenoate (n-C18:1)  (periplasm)
   Genes: WP_013931020.1

117. Phospholipase A2 (phosphatidylglycerol, n-C12:0) (periplasm) (PLIPA2G120pp)
   H2O + Phosphatidylglycerol (didodecanoyl, n-C12:0) → 1-Acyl-sn-glycero-3-phosphoglycerol (n-C12:0) + Dodecanoate (n-C12:0) + H+  (periplasm)

118. Lysophospholipase L1 (2-acylglycerophosphoglycerol, n-C12:0) (periplasm) (LPLIPAL1G120pp)
   1-Acyl-sn-glycero-3-phosphoglycerol (n-C12:0) + H2O → Dodecanoate (n-C12:0) + Glycerophosphoglycerol + H+  (periplasm)
   Genes: WP_013931020.1

119. Phospholipase A2 (phosphatidylglycerol, n-C14:0) (periplasm) (PLIPA2G140pp)
   H2O + Phosphatidylglycerol (ditetradecanoyl, n-C14:0) → 1-Acyl-sn-glycero-3-phosphoglycerol (n-C14:0) + H+ + Tetradecanoate (n-C14:0)  (periplasm)

120. Lysophospholipase L1 (2-acylglycerophosphoglycerol, n-C14:0) (periplasm) (LPLIPAL1G140pp)
   1-Acyl-sn-glycero-3-phosphoglycerol (n-C14:0) + H2O → Glycerophosphoglycerol + H+ + Tetradecanoate (n-C14:0)  (periplasm)
   Genes: WP_013931020.1

121. Phospholipase A2 (phosphatidylglycerol, n-C16:1) (periplasm) (PLIPA2G161pp)
   H2O + Phosphatidylglycerol (dihexadec-9-enoyl, n-C16:1) → 1-Acyl-sn-glycero-3-phosphoglycerol (n-C16:1) + H+ + Hexadecenoate (n-C16:1)  (periplasm)

122. Lysophospholipase L1 (2-acylglycerophosphoglycerol, n-C16:1) (periplasm) (LPLIPAL1G161pp)
   1-Acyl-sn-glycero-3-phosphoglycerol (n-C16:1) + H2O → Glycerophosphoglycerol + H+ + Hexadecenoate (n-C16:1)  (periplasm)
   Genes: WP_013931020.1

123. Phospholipase A2 (phosphatidylglycerol, n-C18:0) (periplasm) (PLIPA2G180pp)
   H2O + Phosphatidylglycerol (dioctadecanoyl, n-C18:0) → 1-Acyl-sn-glycero-3-phosphoglycerol (n-C18:0) + H+ + Octadecanoate (n-C18:0)  (periplasm)

124. Lysophospholipase L1 (2-acylglycerophosphoglycerol, n-C18:0) (periplasm) (LPLIPAL1G180pp)
   1-Acyl-sn-glycero-3-phosphoglycerol (n-C18:0) + H2O → Glycerophosphoglycerol + H+ + Octadecanoate (n-C18:0)  (periplasm)
   Genes: WP_013931020.1

125. Phospholipase A2 (phosphatidylglycerol, n-C18:1) (periplasm) (PLIPA2G181pp)
   H2O + Phosphatidylglycerol (dioctadec-11-enoyl, n-C18:1) → 1-Acyl-sn-glycero-3-phosphoglycerol (n-C18:1) + H+ + Octadecenoate (n-C18:1)  (periplasm)

126. Lysophospholipase L1 (2-acylglycerophosphoglycerol, n-C18:1) (periplasm) (LPLIPAL1G181pp)
   1-Acyl-sn-glycero-3-phosphoglycerol (n-C18:1) + H2O → Glycerophosphoglycerol + H+ + Octadecenoate (n-C18:1)  (periplasm)
   Genes: WP_013931020.1